# Pentose phosphate pathway - Curtobacterium pomorum
KEGG pathway cpom00030
Organism: Curtobacterium pomorum (Prokaryotes > Bacteria > Actinomycetota > Curtobacterium)
Projected from a reference pathway through KEGG orthologs, so not all of it need apply to this organism.
Only part of this genome's gene assignments is listed here.
Class: Metabolism > Carbohydrate metabolism

The pentose phosphate pathway is a process of glucose turnover that produces NADPH as reducing equivalents and pentoses as essential parts of nucleotides. There are two different phases in the pathway. One is irreversible oxidative phase in which glucose-6P is converted to ribulose-5P by oxidative decarboxylation, and NADPH is generated. The other is reversible non-oxidative phase in which phosphorylated sugars are interconverted to generate xylulose-5P, ribulose-5P, and ribose-5P. Phosphoribosyl pyrophosphate (PRPP) formed from ribose-5P is an activated compound used in the biosynthesis of histidine and purine/pyrimidine nucleotides. This pathway map also shows the Entner-Doudoroff pathway where 6-P-gluconate is dehydrated and then cleaved into pyruvate and glyceraldehyde-3P.

## Formaldehyde assimilation, ribulose monophosphate pathway (module M00345, complete in this genome)
(1) D-Ribulose 5-phosphate + Formaldehyde <=> D-arabino-Hex-3-ulose 6-phosphate (R05338, EC 4.1.2.43). Catalysed by 3-hexulose-6-phosphate synthase: hxlA (ACGH48_18005).
(2) D-arabino-Hex-3-ulose 6-phosphate <=> D-Fructose 6-phosphate (R05339, EC 5.3.1.27). Catalysed by 6-phospho-3-hexuloisomerase: hxlB (ACGH48_18010).
(3) D-Fructose 6-phosphate => D-Fructose 1,6-bisphosphate. Reaction R00756.
(4) D-Fructose 1,6-bisphosphate <=> D-Glyceraldehyde 3-phosphate. Reaction R01068.

## Pentose phosphate pathway, oxidative phase, glucose-6P => ribulose-5P (module M00006, partly present)
(1) beta-D-Glucose 6-phosphate => D-Glucono-1,5-lactone 6-phosphate. Reaction R02736 or R10907.
(2) D-Glucono-1,5-lactone 6-phosphate => 6-Phospho-D-gluconate. D-Glucono-1,5-lactone 6-phosphate + H2O <=> 6-Phospho-D-gluconate (R02035, EC 3.1.1.31). Catalysed by 6-phosphogluconolactonase: pgl (ACGH48_10555).
(3) 6-Phospho-D-gluconate => D-Ribulose 5-phosphate. 6-Phospho-D-gluconate + NADP+ <=> D-Ribulose 5-phosphate + CO2 + NADPH + H+ (R01528, EC 1.1.1.44). Catalysed by 6-phosphogluconate dehydrogenase: gnd (ACGH48_00015), gndA (ACGH48_04525). Alternatively: 6-Phospho-D-gluconate + NAD+ <=> D-Ribulose 5-phosphate + CO2 + NADH + H+ (R10221, EC 1.1.1.343). Catalysed by 6-phosphogluconate dehydrogenase: gnd, gndA.

## Further reactions
* D-Fructose 1,6-bisphosphate => D-Fructose 6-phosphate. D-Fructose 1,6-bisphosphate + H2O <=> D-Fructose 6-phosphate + Orthophosphate (R00762, EC 3.1.3.11). Catalysed by fructose-1,6-bisphosphatase II: glpX (ACGH48_04785).
* alpha-D-Ribose 1-phosphate <=> D-Ribose 5-phosphate (R01057, EC 5.4.2.2). Catalysed by phosphoglucomutase: pgm (ACGH48_03430).

## Modules complete in this genome
* Formaldehyde assimilation, ribulose monophosphate pathway (M00345)
